Polypeptide chain elongation in Fusarium gaditjirri

Class: Protein biosynthesis. Proteins placed by automatic annotation (unreviewed entries).

Member. Genes: FGADI_3981 (A0A8H4TDS8)
  ATP + H2O = ADP + phosphate + H(+) [RHEA:13065]
Other members. Genes: MEF1 (FGADI_2204, A0A8H4X2I4)
